Glycine, serine and threonine metabolism in Janthinobacterium sp. B9-8
Subsystem of KBase model GCF_000969645.2, a genome-scale metabolic model of Janthinobacterium sp. B9-8. It holds 22 reactions and 25 genes.
The model file names no subsystems; reactions are grouped by the subsystem or pathway that their identifiers have in BiGG, VMH, KEGG or MetaCyc, so a group may be only a fragment of its pathway.

- ATP + L-Aspartate <-> ADP + 4-Phospho-L-aspartate in the cytosol. ATP:L-aspartate 4-phosphotransferase (EC 2.7.2.4), encoded by VN23_RS01270.
- NADPH + H+ + 4-Phospho-L-aspartate -> NADP + Phosphate + L-Aspartate4-semialdehyde in the cytosol. L-Aspartate-4-semialdehyde:NADP+ oxidoreductase (phosphorylating) (EC 1.2.1.11), encoded by VN23_RS18870.
- NAD + L-Homoserine <-> NADH + H+ + L-Aspartate4-semialdehyde in the cytosol. L-Homoserine:NAD+ oxidoreductase (EC 1.1.1.3), encoded by VN23_RS11445.
- NADP + L-Homoserine <-> NADPH + H+ + L-Aspartate4-semialdehyde in the cytosol. L-Homoserine:NADP+ oxidoreductase (EC 1.1.1.3), encoded by VN23_RS11445.
- ATP + Glycerate <-> ADP + H+ + 3-Phosphoglycerate in the cytosol. ATP:(R)-glycerate 3-phosphotransferase (EC 2.7.1.31), encoded by VN23_RS19375.
- NAD + 3-Phosphoglycerate <-> NADH + H+ + 3-Phosphonooxypyruvate in the cytosol. 3-Phospho-D-glycerate:NAD+ 2-oxidoreductase (EC 1.1.1.95), encoded by VN23_RS02890 and VN23_RS02905.
- 2-Oxoglutarate + phosphoserine <-> L-Glutamate + 3-Phosphonooxypyruvate in the cytosol. 3-Phosphoserine:2-oxoglutarate aminotransferase (EC 2.6.1.52), encoded by VN23_RS04280.
- ATP + L-Homoserine <-> ADP + H+ + O-Phospho-L-homoserine in the cytosol. ATP:L-homoserine O-phosphotransferase (EC 2.7.1.39), encoded by VN23_RS18140.
- H2O + O-Phospho-L-homoserine -> Phosphate + L-Threonine in the cytosol. O-phospho-L-homoserine phosphate-lyase (adding water;L-threonine-forming) (EC 4.2.3.1, 4.2.99.2), encoded by VN23_RS11450.
- L-Threonine -> NH3 + 2-Oxobutyrate in the cytosol. L-threonine ammonia-lyase (2-oxobutanoate-forming) (EC 4.3.1.19), encoded by VN23_RS17155.
- NAD + L-Threonine <-> NADH + H+ + L-2-Amino-acetoacetate in the cytosol. L-Threonine:NAD+ oxidoreductase (EC 1.1.1.103), encoded by VN23_RS07440.
- Acetyl-CoA + Glycine <-> CoA + L-2-Amino-acetoacetate in the cytosol. Acetyl-CoA:glycine C-acetyltransferase (EC 2.3.1.29), encoded by VN23_RS07435.
- L-Threonine <-> Glycine + Acetaldehyde in the cytosol. L-threonine acetaldehyde-lyase (glycine-forming) (EC 4.1.2.5), encoded by VN23_RS17525.
- H2O + Glycine + 5-10-Methylenetetrahydrofolate <-> L-Serine + Tetrahydrofolate in the cytosol. 5,10-Methylenetetrahydrofolate:glycine hydroxymethyltransferase (EC 2.1.2.1), encoded by VN23_RS07210.
- L-Serine -> NH3 + Pyruvate in the cytosol. L-serine ammonia-lyase (EC 4.2.1.13, 4.3.1.17, 4.3.1.19), encoded by VN23_RS03105 and VN23_RS10895.
- Pyruvate + L-Serine <-> L-Alanine + Hydroxypyruvate in the cytosol. L-Serine:pyruvate aminotransferase (EC 2.6.1.51), encoded by VN23_RS05195.
- L-Serine + Indoleglycerol phosphate -> H2O + L-Tryptophan + Glyceraldehyde3-phosphate in the cytosol. L-serine hydro-lyase [adding 1-C-(indol-3-yl)glycerol 3-phosphate; L-tryptophan and glyceraldehyde-3-phosphate-forming] (EC 4.2.1.20), encoded by VN23_RS06820 and VN23_RS06815.
- Tetrahydrofolate + S-Aminomethyldihydrolipoylprotein -> NH3 + 5-10-Methylenetetrahydrofolate + Dihydrolipolprotein in the cytosol. S-aminomethyldihydrolipoylprotein:(6S)-tetrahydrofolate aminomethyltransferase (ammonia-forming) (EC 2.1.2.10), encoded by VN23_RS02920 and VN23_RS02915.
- NAD + Dihydrolipolprotein <-> NADH + H+ + Lipoylprotein in the cytosol. dihydrolipoylprotein:NAD+ oxidoreductase (EC 1.8.1.4), encoded by (VN23_RS02910 and VN23_RS02915) or VN23_RS02915.
- Glycine + H+ + Lipoylprotein -> CO2 + S-Aminomethyldihydrolipoylprotein in the cytosol. glycine:lipoylprotein oxidoreductase (decarboxylating and acceptor-aminomethylating) (EC 1.4.4.2), encoded by VN23_RS02910.
- H2O + phosphoserine -> Phosphate + L-Serine in the cytosol. O-phospho-L-serine phosphohydrolase (EC 3.1.3.3), encoded by VN23_RS09390 and VN23_RS03730.
- H2O + Cystathionine -> NH3 + L-Cysteine + 2-Oxobutyrate in the cytosol. L-cystathionine cysteine-lyase (deaminating; 2-oxobutanoate-forming) (EC 4.4.1.1), encoded by VN23_RS11250.